Organism: Schizosaccharomyces japonicus yFS275. Proteins placed by automatic annotation (unreviewed entries).

Sub-pathway: 5-aminolevulinate from glycine
Step 1 of 1: 5-aminolevulinate synthase (EC 2.3.1.37). Genes: SJAG_00097 (B6JUZ8), hem1 (SJAG_03961, B6K5I7)
  succinyl-CoA + glycine + H(+) = 5-aminolevulinate + CO2 + CoA [RHEA:12921]

Sub-pathway: coproporphyrinogen-III from 5-aminolevulinate
Step 1 of 4: porphobilinogen synthase (EC 4.2.1.24). Genes: hem2 (SJAG_01372, B6JXR1)
  2 5-aminolevulinate = porphobilinogen + 2 H2O + H(+) [RHEA:24064]
Step 2 of 4: hydroxymethylbilane synthase (EC 2.5.1.61). Genes: hem3 (SJAG_02896, B6K1G7)
  4 porphobilinogen + H2O = hydroxymethylbilane + 4 NH4(+) [RHEA:13185]
Step 3 of 4: uroporphyrinogen-III synthase (EC 4.2.1.75). Genes: hem4 (SJAG_05283, B6K1J4)
  hydroxymethylbilane = uroporphyrinogen III + H2O [RHEA:18965]
Step 4 of 4: uroporphyrinogen decarboxylase (EC 4.1.1.37). Genes: hem12 (SJAG_04109, B6K5Y3)
  uroporphyrinogen III + 4 H(+) = coproporphyrinogen III + 4 CO2 [RHEA:19865]

Sub-pathway: protoporphyrin-IX from protoporphyrinogen-IX
Step 1 of 1: protoporphyrinogen oxidase (EC 1.3.3.4). Genes: hem14 (SJAG_02876, B6K1F1)
  protoporphyrinogen IX + 3 O2 = protoporphyrin IX + 3 H2O2 [RHEA:25576]

Not placed at a step:
Other members. Genes: hem13 (SJAG_04944, B6K867)

Pathway: protoporphyrin-IX biosynthesis (porphyrin-containing compound metabolism) in Schizosaccharomyces japonicus yFS275.
